# Carbohydrate metabolism > starch metabolism > granule initiation > initiation factor (MFP1)

Organism: Zoysia japonica ssp. nagirizaki
Source: MapMan bin assignment (PLAZA 5.0)

Genes assigned to this bin (2):
- Zjn_sc00011.1.g06290.1.sm.mk
- Zjn_sc00024.1.g02370.1.sm.mkhc

Identifier: 3.2.1.4
Parent bin: Carbohydrate metabolism > starch metabolism > granule initiation
